Adenosylcobalamin biosynthesis in Parenemella sanctibonifatiensis

Class: Cofactor biosynthesis. Proteins placed by automatic annotation (unreviewed entries).

Sub-pathway: adenosylcobalamin from cob(II)yrinate a,c-diamide
Step 2 of 7: corrinoid adenosyltransferase (EC 2.5.1.17). Genes: CGZ91_05635 (A0A255EI89)
  2 cob(II)yrinate a,c diamide + reduced [electron-transfer flavoprotein] + 2 ATP = 2 adenosylcob(III)yrinate a,c-diamide + 2 triphosphate + oxidized [electron-transfer flavoprotein] + 3 H(+) [RHEA:11528]
  2 cob(II)alamin + reduced [electron-transfer flavoprotein] + 2 ATP = 2 adenosylcob(III)alamin + 2 triphosphate + oxidized [electron-transfer flavoprotein] + 3 H(+) [RHEA:28671]
